Serine biosynthesis in Ilumatobacter coccineus YM16-304

Genome GCF_000348785.1 (Actinomycetota); 4 of 4 orthologous groups present.

- SerA, Phosphoglycerate dehydrogenase (COG0111; EC 1.1.1.95): YM304_RS00730 (WP_015439707.1, 320 aa), YM304_RS01405 (WP_015439840.1, 345 aa), YM304_RS06355 (WP_015440831.1, 520 aa), YM304_RS21040 (WP_041298505.1, 315 aa), YM304_RS23265 (WP_051071522.1, 335 aa)
- SerC, Phosphoserine aminotransferase (COG1932; EC 2.6.1.52): YM304_RS05775 (WP_015440714.1, 378 aa)
- SerB, Phosphoserine phosphatase (COG0560; EC 3.1.3.3): YM304_RS10645 (WP_015441688.1, 476 aa), YM304_RS11145 (WP_015441787.1, 783 aa), YM304_RS12525 (WP_015442062.1, 211 aa), YM304_RS14520 (WP_015442456.1, 206 aa), YM304_RS15590 (WP_015442668.1, 482 aa), YM304_RS16555 (WP_015442861.1, 270 aa)
- GlyA, Glycine/serine hydroxymethyltransferase (COG0112; EC 2.1.2.1): YM304_RS05290 (WP_015440616.1, 413 aa)
